Organism: Verrucomicrobia bacterium IMCC26134, genome GCA_000972765.1 (Verrucomicrobiota); 6 of 10 orthologous groups of one pathway present.

- AcoB, Pyruvate/2-oxoglutarate/acetoin dehydrogenase complex, dehydrogenase (E1) component, beta subunit (COG0022; EC 1.2.4.1): IMCC26134_02795 (AKC81969.1, 324 aa), IMCC26134_03420 (AKC82065.1, 684 aa)
  N(6)-[(R)-lipoyl]-L-lysyl-[protein] + pyruvate + H(+) = N(6)-[(R)-S(8)-acetyldihydrolipoyl]-L-lysyl-[protein] + CO2
- AceF, Pyruvate/2-oxoglutarate dehydrogenase complex, dihydrolipoamide acyltransferase (E2) component (COG0508; EC 2.3.1.12): IMCC26134_02790 (AKC81968.1, 441 aa), IMCC26134_03365 (AKC82056.1, 409 aa)
  N(6)-[(R)-dihydrolipoyl]-L-lysyl-[protein] + acetyl-CoA = N(6)-[(R)-S(8)-acetyldihydrolipoyl]-L-lysyl-[protein] + CoA
- PorA, Pyruvate:ferredoxin oxidoreductase or related 2-oxoacid:ferredoxin oxidoreductase, alpha subunit (COG0674; EC 1.2.7.1): IMCC26134_01740 (AKC81811.1, 1218 aa), IMCC26134_04345 (AKC83908.1, 625 aa)
  2 oxidized [2Fe-2S]-[ferredoxin] + pyruvate + CoA = 2 reduced [2Fe-2S]-[ferredoxin] + acetyl-CoA + CO2 + H(+)
- PorB, Pyruvate:ferredoxin oxidoreductase or related 2-oxoacid:ferredoxin oxidoreductase, beta subunit (COG1013; EC 1.2.7.1): IMCC26134_01740 (AKC81811.1, 1218 aa), IMCC26134_04350 (AKC83909.1, 302 aa)
  2 oxidized [2Fe-2S]-[ferredoxin] + pyruvate + CoA = 2 reduced [2Fe-2S]-[ferredoxin] + acetyl-CoA + CO2 + H(+)
- PorG, Pyruvate:ferredoxin oxidoreductase or related 2-oxoacid:ferredoxin oxidoreductase, gamma subunit (COG1014; EC 1.2.7.1): IMCC26134_01740 (AKC81811.1, 1218 aa), IMCC26134_04345 (AKC83908.1, 625 aa)
  2 oxidized [2Fe-2S]-[ferredoxin] + pyruvate + CoA = 2 reduced [2Fe-2S]-[ferredoxin] + acetyl-CoA + CO2 + H(+)
- AcoA, TPP-dependent pyruvate or acetoin dehydrogenase subunit alpha (COG1071; EC 1.2.4.1): IMCC26134_02800 (AKC83869.1, 350 aa), IMCC26134_03420 (AKC82065.1, 684 aa)
  N(6)-[(R)-lipoyl]-L-lysyl-[protein] + pyruvate + H(+) = N(6)-[(R)-S(8)-acetyldihydrolipoyl]-L-lysyl-[protein] + CO2
Not found in this genome: PorD (COG1144), PflD (COG1882), AceE (COG2609), PDC1 (COG3961)

Pathway or system: Pyruvate oxidation.
